Nitrogen metabolism in Tenacibaculum maritimum NBRC 15946 NCIMB 2154
Subsystem of EMBL GEMs Tenacibaculum maritimum NBRC 15946 NCIMB 2154, a genome-scale metabolic model of Tenacibaculum maritimum NBRC 15946 NCIMB 2154. It holds 5 reactions and 3 genes.
The model file names no subsystems; reactions are grouped by the subsystem or pathway that their identifiers have in BiGG, VMH, KEGG or MetaCyc, so a group may be only a fragment of its pathway.

1. GLYCL 2 (GLYCL_2), EC 2.1.2.10
   CO2 + 5,10-Methylenetetrahydrofolate + NADH + Ammonium -> Glycine + NAD+ + 5,6,7,8-Tetrahydrofolate  (cytosol)
   Genes: WP_024741775.1

2. Carboxylic acid dissociation (H2CO3D)
   CO2 + H2O <-> Carbonic acid  (cytosol)
   Genes: WP_024740808.1

3. Nitric Oxide reductase (cytochrome b) periplasmic (NORZpp)
   Menaquinol 8 [cytosol] + 2 Nitric oxide [periplasm] -> Menaquinone 8 [cytosol] + H2O [periplasm] + Nitrous oxide [periplasm]
   Genes: WP_024742101.1

4. Nitrite Reductase (Ubiquinole-8, periplasm) (NTRIR3pp)
   3 Ubiquinol-8 [cytosol] + 2 H+ [periplasm] + Nitrite [periplasm] -> 3 Ubiquinone-8 [cytosol] + 2 H2O [periplasm] + Ammonium [periplasm]

5. Nitrite Reductase (Menaquinole-8, periplasm) (NTRIR4pp)
   3 Menaquinol 8 [cytosol] + 2 H+ [periplasm] + Nitrite [periplasm] -> 3 Menaquinone 8 [cytosol] + 2 H2O [periplasm] + Ammonium [periplasm]